Pathway: Pentose and glucuronate interconversions - Pseudopedobacter saltans
KEGG pathway psn00040
Organism: Pseudopedobacter saltans (Prokaryotes > Bacteria > Bacteroidota > Pseudopedobacter)
Derived from the reference map by orthology, which does not show that the pathway is active here.
Class: Metabolism > Carbohydrate metabolism

Galacturonate degradation, bacteria, galacturonate => pyruvate + glyceraldehyde-3P (module M00631, complete in this genome)
1) D-Galacturonate <=> D-Tagaturonate (R01983, EC 5.3.1.12). Catalysed by glucuronate isomerase: Pedsa_2719.
2) D-Tagaturonate => D-Altronate. D-Altronate + NAD+ <=> D-Tagaturonate + NADH + H+ (R02555, EC 1.1.1.58). Catalysed by tagaturonate reductase: Pedsa_2721.
3) D-Altronate => 2-Dehydro-3-deoxy-D-gluconate. D-Altronate <=> 2-Dehydro-3-deoxy-D-gluconate + H2O (R01540, EC 4.2.1.7). Catalysed by altronate hydrolase: Pedsa_0487, Pedsa_2720.
4) 2-Dehydro-3-deoxy-D-gluconate <=> 2-Dehydro-3-deoxy-6-phospho-D-gluconate. ATP + 2-Dehydro-3-deoxy-D-gluconate <=> ADP + 2-Dehydro-3-deoxy-6-phospho-D-gluconate (R01541, EC 2.7.1.45). Catalysed by 2-dehydro-3-deoxygluconokinase: Pedsa_2718.
5) 2-Dehydro-3-deoxy-6-phospho-D-gluconate <=> Pyruvate + D-Glyceraldehyde 3-phosphate. 2-Dehydro-3-deoxy-6-phospho-D-gluconate <=> D-Glyceraldehyde 3-phosphate + Pyruvate (R05605, EC 4.1.2.14). Catalysed by 2-dehydro-3-deoxyphosphogluconate aldolase / (4S)-4-hydroxy-2-oxoglutarate aldolase: Pedsa_0521, Pedsa_2717.

Further reactions
- UDP-glucose <=> UDP-glucuronate. UDP-glucose + H2O + 2 NAD+ <=> UDP-glucuronate + 2 NADH + 2 H+ (R00286, EC 1.1.1.22). Catalysed by UDPglucose 6-dehydrogenase: Pedsa_3845.
- beta-D-Glucuronoside => D-Glucuronate. H2O + beta-D-Glucuronoside <=> D-Glucuronate + Alcohol (R01478, EC 3.2.1.31). Catalysed by beta-glucuronidase: Pedsa_2639.
- D-Xylulose <=> D-Xylulose 5-phosphate. ATP + D-Xylulose <=> ADP + D-Xylulose 5-phosphate (R01639, EC 2.7.1.17). Catalysed by xylulokinase: Pedsa_3344.
- Pectin => Pectate. Pectin + n H2O <=> n Methanol + Pectate (R02362, EC 3.1.1.11). Catalysed by pectinesterase: Pedsa_3358, Pedsa_3366, Pedsa_0465.
- D-Glucuronate <=> D-Fructuronate (R01482, EC 5.3.1.12). Catalysed by glucuronate isomerase: Pedsa_2719.
- D-Mannonate <=> 2-Dehydro-3-deoxy-D-gluconate. D-Mannonate <=> 2-Dehydro-3-deoxy-D-gluconate + H2O (R05606, EC 4.2.1.8). Catalysed by mannonate dehydratase: Pedsa_0564, Pedsa_2715.
- 3-Dehydro-L-gulonate <=> (4R,5S)-4,5,6-Trihydroxy-2,3-dioxohexanoate. 3-Dehydro-L-gulonate + NAD+ <=> (4R,5S)-4,5,6-Trihydroxy-2,3-dioxohexanoate + NADH + H+ (R02637, EC 1.1.1.130). Catalysed by 3-dehydro-L-gulonate 2-dehydrogenase: Pedsa_2698.
- 3-Dehydro-L-gulonate <=> (4R,5S)-4,5,6-Trihydroxy-2,3-dioxohexanoate. 3-Dehydro-L-gulonate + NADP+ <=> (4R,5S)-4,5,6-Trihydroxy-2,3-dioxohexanoate + NADPH + H+ (R02639, EC 1.1.1.130). Catalysed by 3-dehydro-L-gulonate 2-dehydrogenase: Pedsa_2698.
- L-Xylulose <=> L-Lyxose (R01906, EC 5.3.1.-). Catalysed by L-rhamnose isomerase / sugar isomerase: Pedsa_3769.
- 2-Dehydro-3-deoxy-D-xylonate <=> Pyruvate. 2-Dehydro-3-deoxy-D-xylonate <=> Pyruvate + Glycolaldehyde (R01782, EC 4.1.2.28). Catalysed by 2-dehydro-3-deoxy-D-pentonate aldolase: Pedsa_0328.
- D-Xylose <=> D-Xylulose (R01432, EC 5.3.1.5). Catalysed by xylose isomerase: Pedsa_3343.
- Pectate => 4-(4-Deoxy-alpha-D-gluc-4-enuronosyl)-D-galacturonate. Pectate <=> 4-(4-Deoxy-alpha-D-gluc-4-enuronosyl)-D-galacturonate + Pectate (R02361, EC 4.2.2.2). Catalysed by pectate lyase: Pedsa_0831.
- 4-(4-Deoxy-alpha-D-gluc-4-enuronosyl)-D-galacturonate => 5-Dehydro-4-deoxy-D-glucuronate. 4-(4-Deoxy-alpha-D-gluc-4-enuronosyl)-D-galacturonate <=> 2 5-Dehydro-4-deoxy-D-glucuronate (R04382, EC 4.2.2.6). Catalysed by oligogalacturonide lyase: Pedsa_3711.
- 5-Dehydro-4-deoxy-D-glucuronate <=> (4S)-4,6-Dihydroxy-2,5-dioxohexanoate (R04383, EC 5.3.1.17). Catalysed by 4-deoxy-L-threo-5-hexosulose-uronate ketol-isomerase: Pedsa_1748.
- Digalacturonate => 4-Deoxy-L-threo-hex-4-enopyranuronate. Digalacturonate <=> 4-Deoxy-L-threo-hex-4-enopyranuronate + D-Galacturonate (R13198, EC 4.2.2.6). Catalysed by oligogalacturonide lyase: Pedsa_3711.
- 4-Deoxy-L-threo-hex-4-enopyranuronate <=> 5-Dehydro-4-deoxy-D-glucuronate (R13196, EC 4.2.99.25). Catalysed by unsaturated pyranuronate lyase: Pedsa_1195.
- 2-Dehydro-3-deoxy-D-gluconate <=> (4S)-4,6-Dihydroxy-2,5-dioxohexanoate. 2-Dehydro-3-deoxy-D-gluconate + NAD+ <=> (4S)-4,6-Dihydroxy-2,5-dioxohexanoate + NADH + H+ (R01542, EC 1.1.1.127). Catalysed by 2-dehydro-3-deoxy-D-gluconate 5-dehydrogenase: Pedsa_2182.
- D-Tagaturonate <=> D-Fructuronate (R11624, EC 5.1.2.7). Catalysed by tagaturonate epimerase: Pedsa_2015.
- D-Ribulose 5-phosphate <=> D-Xylulose 5-phosphate (R01529, EC 5.1.3.1). Catalysed by ribulose-phosphate 3-epimerase: Pedsa_0998.
- D-Ribulose <=> D-Ribulose 5-phosphate. ATP + D-Ribulose <=> ADP + D-Ribulose 5-phosphate (R01526, EC 2.7.1.16). Catalysed by L-ribulokinase: Pedsa_1484, Pedsa_0352.
- L-Arabinose <=> L-Ribulose (R01761, EC 5.3.1.4). Catalysed by L-arabinose isomerase: Pedsa_0354.
- L-Ribulose <=> L-Ribulose 5-phosphate. ATP + L-Ribulose <=> ADP + L-Ribulose 5-phosphate (R02439, EC 2.7.1.16). Catalysed by L-ribulokinase: Pedsa_1484, Pedsa_0352.
- L-Ribulose 5-phosphate <=> L-Xylulose 5-phosphate (R03244, EC 5.1.3.22). Catalysed by L-ribulose-5-phosphate 3-epimerase: Pedsa_0333.
- L-Ribulose 5-phosphate <=> D-Xylulose 5-phosphate (R05850, EC 5.1.3.4). Catalysed by L-ribulose-5-phosphate 4-epimerase: Pedsa_0353.

Modules complete in this genome
- Galacturonate degradation, bacteria, galacturonate => pyruvate + glyceraldehyde-3P (M00631)
